L-threonine biosynthesis in Kribbella steppae

Class: Amino-acid biosynthesis. Proteins placed by automatic annotation (unreviewed entries).

Sub-pathway: L-threonine from L-aspartate
Step 1 of 5: aspartate kinase (EC 2.7.2.4). Genes: EV652_11715 (A0A4R2GZY2)
  L-aspartate + ATP = 4-phospho-L-aspartate + ADP [RHEA:23776]
Step 2 of 5: aspartate-semialdehyde dehydrogenase (EC 1.2.1.11). Genes: asd (EV652_11716, A0A4R2GZY8), EV652_101647 (A0A4R2HWE6)
  L-aspartate 4-semialdehyde + phosphate + NADP(+) = 4-phospho-L-aspartate + NADPH + H(+) [RHEA:24284]
Step 3 of 5: homoserine dehydrogenase (EC 1.1.1.3). Genes: EV652_115164 (A0A4R2H4L7)
  L-homoserine + NAD(+) = L-aspartate 4-semialdehyde + NADH + H(+) [RHEA:15757]
  L-homoserine + NADP(+) = L-aspartate 4-semialdehyde + NADPH + H(+) [RHEA:15761]
Step 4 of 5: homoserine kinase (EC 2.7.1.39). Genes: thrB (EV652_115162, A0A4R2H1N8)
  L-homoserine + ATP = O-phospho-L-homoserine + ADP + H(+) [RHEA:13985]
Step 5 of 5: threonine synthase (EC 4.2.3.1). Genes: EV652_115163 (A0A4R2H1Q5)
  O-phospho-L-homoserine + H2O = L-threonine + phosphate [RHEA:10840]
